# Toll-like receptor signaling pathway - Buceros rhinoceros silvestris (rhinoceros hornbill)
KEGG pathway brhi04620
Organism: Buceros rhinoceros silvestris (rhinoceros hornbill) (Eukaryotes > Animals > Birds > other Telluraves)
Derived from the reference map by orthology, which does not show that the pathway is active here.
Class: Organismal Systems > Immune system

Interactions and regulation (reference wiring, genes placed by orthology)
  104495472 [TLR2] activates 104491910 [RAC1]/104494408 [RAC1] and the complex of TOLLIP + TIRAP.
  104491910 [RAC1]/104494408 [RAC1] activates PIK3CA group (PIK3CA, PIK3CB, PIK3CD, PIK3R1, PIK3R3, 104499813 [PIK3R1_2_3]).
  PIK3CA group indirectly activates AKT1/104495793 [AKT].
  AKT1/104495793 [AKT] indirectly activates NFKB1.
  NFKB1 induces expression of IL1B, IL6, IL12A/IL12B, 104494403 [IL8]/104494404 [IL8]/104494405 [IL8], CCL5 and 104492873 [CCL4]/104492874 [CCL4].
  LY96 binds TLR4.
  104493193 [TLR6] binds 104495472 [TLR2].
  TIRAP activates TRAF6.
  TRAF6 activates MAP3K7.
  MAP3K7 activates IKBKB, MAP2K3/MAP2K6 and MAP2K4 by phosphorylation.
  IKBKB phosphorylates NFKBIA.
  NFKBIA inhibits NFKB1.
  MAP2K4 phosphorylates MAPK9/MAPK8/104495861 [JNK].
  MAPK9/MAPK8/104495861 [JNK] phosphorylates FOS/JUN.
  FOS/JUN induces expression of IL1B, IL6, IL12A/IL12B, 104494403 [IL8]/104494404 [IL8]/104494405 [IL8], CCL5 and 104492873 [CCL4]/104492874 [CCL4].
  MAP2K3/MAP2K6 phosphorylates MAPK13 group (MAPK13, MAPK12, 104492731 [P38], 104500087 [P38]).
  MAPK13 group activates FOS/JUN.
  FADD activates CASP8/104500748 [CASP8].
  TAB1 binds TAB2 and MAP3K7.
  The complex of IKBKB + CHUK activates NFKB1.
  IRAK4 activates TRAF6.
  104492700 [RIPK1] inhibits TRAF6.
  MAP3K8 inhibits NFKB1.
  MAP3K8 phosphorylates MAP2K1/MAP2K2.
  MAP2K1/MAP2K2 phosphorylates MAPK1.
  MAPK1 activates FOS/JUN.
  TLR3 activates TICAM1.
  TICAM1 activates TRAF3 and the complex of TRAF6 + 104492700 [RIPK1].
  The complex of TRAF6 + 104492700 [RIPK1] activates MAP3K7.
  TRAF3 activates the complex of TBK1 + IKBKE.
  IRAK4 binds TRAF6.
  104488934 [IFNA]/104498037 [IFNA] activates IFNAR1/IFNAR2.
  IFNAR1/IFNAR2 activates JAK1.
  JAK1 activates STAT1.

Genes
  104495472: toll-like receptor 2 type-1 [K10159]
  104493193: toll-like receptor 10 [K10169]
  LY96 (104496137): lymphocyte antigen 96 [K05400]
  TLR3 (104492452): toll-like receptor 3 [K05401]
  TLR4 (104494590): toll-like receptor 4 [K10160]
  TLR5 (104497078): toll-like receptor 5 [K10168]
  TLR7 (104497297): toll-like receptor 7 [K05404]
  104491910: rho-related GTP-binding protein RhoG-like [K04392]
  104494408: ras-related C3 botulinum toxin substrate 1-like [K04392]
  PIK3CA (104493463): phosphatidylinositol 4,5-bisphosphate 3-kinase catalytic subunit alpha isoform [K00922; EC 2.7.1.153]
  PIK3CB (104495091): phosphatidylinositol 4,5-bisphosphate 3-kinase catalytic subunit beta isoform [K00922; EC 2.7.1.153]
  PIK3CD (104495564): phosphatidylinositol 4,5-bisphosphate 3-kinase catalytic subunit delta isoform [K00922; EC 2.7.1.153]
  PIK3R1 (104495015): phosphatidylinositol 3-kinase regulatory subunit alpha isoform X1 [K02649]
  104499813: LOW QUALITY PROTEIN: phosphatidylinositol 3-kinase regulatory subunit beta-like [K02649]
  PIK3R3 (104502170): phosphatidylinositol 3-kinase regulatory subunit gamma [K02649]
  104495793: RAC-gamma serine/threonine-protein kinase [K04456; EC 2.7.11.1]
  AKT1 (104495857): RAC-alpha serine/threonine-protein kinase isoform X1 [K04456; EC 2.7.11.1]
  TOLLIP (104499967): toll-interacting protein [K05402]
  TIRAP (104497923): toll/interleukin-1 receptor domain-containing adapter protein [K05403]
  FADD (104488312): FAS-associated death domain protein [K02373]
  CASP8 (104492696): caspase-8 [K04398; EC 3.4.22.61]
  104500748: caspase-8-like [K04398; EC 3.4.22.61]
  IRAK4 (104489844): interleukin-1 receptor-associated kinase 4 [K04733; EC 2.7.11.1]
  TRAF6 (104495856): TNF receptor-associated factor 6 isoform X1 [K03175; EC 2.3.2.27]
  TAB1 (104493970): TGF-beta-activated kinase 1 and MAP3K7-binding protein 1 [K04403]
  TAB2 (104496992): TGF-beta-activated kinase 1 and MAP3K7-binding protein 2 [K04404]
  MAP3K7 (104498814): mitogen-activated protein kinase kinase kinase 7 isoform X1 [K04427; EC 2.7.11.25]
  CHUK (104488253): inhibitor of nuclear factor kappa-B kinase subunit alpha [K04467; EC 2.7.11.10]
  IKBKB (104487936): inhibitor of nuclear factor kappa-B kinase subunit beta [K07209; EC 2.7.11.10]
  NFKBIA (104495174): NF-kappa-B inhibitor alpha [K04734]
  NFKB1 (104491277): nuclear factor NF-kappa-B p105 subunit [K02580]
  MAP3K8 (104501562): mitogen-activated protein kinase kinase kinase 8 [K04415; EC 2.7.11.25]
  MAP2K1 (104490724): dual specificity mitogen-activated protein kinase kinase 1 [K04368; EC 2.7.12.2]
  MAP2K2 (104494663): LOW QUALITY PROTEIN: dual specificity mitogen-activated protein kinase kinase 2 [K04369; EC 2.7.12.2]
  MAPK1 (104490261): mitogen-activated protein kinase 1 [K04371; EC 2.7.11.24]
  MAP2K3 (104496252): dual specificity mitogen-activated protein kinase kinase 3 [K04432; EC 2.7.12.2]
  MAP2K6 (104499360): dual specificity mitogen-activated protein kinase kinase 6 [K04433; EC 2.7.12.2]
  MAP2K4 (104491262): dual specificity mitogen-activated protein kinase kinase 4 [K04430; EC 2.7.12.2]
  MAPK13 (104489576): mitogen-activated protein kinase 13 [K04441; EC 2.7.11.24]
  MAPK12 (104491252): mitogen-activated protein kinase 12 [K04441; EC 2.7.11.24]
  104492731: mitogen-activated protein kinase 11-like [K04441; EC 2.7.11.24]
  104500087: mitogen-activated protein kinase 14 [K04441; EC 2.7.11.24]
  MAPK9 (104490313): mitogen-activated protein kinase 9 isoform X1 [K04440; EC 2.7.11.24]
  MAPK8 (104494032): mitogen-activated protein kinase 8 isoform X1 [K04440; EC 2.7.11.24]
  104495861: mitogen-activated protein kinase 10 isoform X1 [K04440; EC 2.7.11.24]
  JUN (104496282): transcription factor AP-1 isoform X1 [K04448]
  FOS (104501378): proto-oncogene c-Fos [K04379]
  IL1B (104500195): interleukin-1 beta [K04519]
  IL6 (104488697): interleukin-6 [K05405]
  IL12A (104497158): interleukin-12 subunit alpha [K05406]
  IL12B (104501251): interleukin-12 subunit beta [K05425]
  104494403: LOW QUALITY PROTEIN: interleukin-8-like [K10030]
  104494404: interleukin-8-like [K10030]
  104494405: interleukin-8-like [K10030]
  CCL5 (104492872): C-C motif chemokine 5 [K12499]
  104492873: C-C motif chemokine 4-like [K12964]
  104492874: C-C motif chemokine 4 homolog [K12964]
  TICAM1 (104496118): TIR domain-containing adapter molecule 1 [K05842]
  104492700: receptor-interacting serine/threonine-protein kinase 1-like [K02861; EC 2.7.11.1]
  SPP1 (104501744): osteopontin [K06250]
  IKBKE (104493706): inhibitor of nuclear factor kappa-B kinase subunit epsilon [K07211; EC 2.7.11.10]
  TBK1 (104489937): serine/threonine-protein kinase TBK1 [K05410; EC 2.7.11.10]
  TRAF3 (104493585): TNF receptor-associated factor 3 isoform X1 [K03174]
  CD40 (104501352): tumor necrosis factor receptor superfamily member 5 [K03160]
  CD80 (104492507): T-lymphocyte activation antigen CD80 [K05412]
  104493271: T-lymphocyte activation antigen CD86-like [K05413]
  104488934: interferon omega-1-like [K05414]
  104498037: interferon epsilon-like [K05414]
  IFNAR1 (104501093): interferon alpha/beta receptor 1 [K05130]
  IFNAR2 (104495604): interferon alpha/beta receptor 2 [K05131]
  JAK1 (104494851): tyrosine-protein kinase JAK1 isoform X1 [K11217; EC 2.7.10.2]
  STAT1 (104491544): signal transducer and activator of transcription 1-alpha/beta [K11220]
